MapMan bin: Cellular respiration > oxidative phosphorylation > ATP synthase complex
Species: Selaginella moellendorffii
Database: MapMan bin assignment (PLAZA 5.0)
Identifier: 2.4.6
Parent bin: Cellular respiration > oxidative phosphorylation
Child terms with annotated genes: Cellular respiration > oxidative phosphorylation > ATP synthase complex > membrane MF0 subcomplex (2); Cellular respiration > oxidative phosphorylation > ATP synthase complex > peripheral MF1 subcomplex (5); Cellular respiration > oxidative phosphorylation > ATP synthase complex > assembly (3)

Cellular respiration > oxidative phosphorylation > ATP synthase complex > membrane MF0 subcomplex (2):
- SMO201G0176
- SMO266G0028

Cellular respiration > oxidative phosphorylation > ATP synthase complex > peripheral MF1 subcomplex (5):
SMO013G0005 SMO367G0560 SMO367G0098 SMO228G0064 SMO351G0623

Cellular respiration > oxidative phosphorylation > ATP synthase complex > assembly (3):
SMO116G0134 SMO196G0025 SMO200G0187
